Oxidative phosphorylation - Shewanella aegiceratis
KEGG pathway saeg00190
Organism: Shewanella aegiceratis (Prokaryotes > Bacteria > other Gammaproteobacteria > Shewanella)
Genes are placed on KEGG's reference pathway by orthology. The organism may not use every step.
Class: Metabolism > Energy metabolism

[Reactions]
* Succinate + Quinone => Fumarate + Hydroquinone. Quinone + Succinate <=> Hydroquinone + Fumarate (R02164, EC 1.3.5.1). Catalysed by succinate dehydrogenase flavoprotein subunit: K0H80_01685; succinate dehydrogenase flavoprotein subunit: sdhA (K0H80_08415); succinate dehydrogenase iron-sulfur subunit: K0H80_08420; succinate dehydrogenase cytochrome b subunit: sdhC (K0H80_08405); succinate dehydrogenase membrane anchor subunit: sdhD (K0H80_08410); succinate dehydrogenase iron-sulfur subunit: K0H80_01690; succinate dehydrogenase subunit C: K0H80_01675, K0H80_01680.

[Other genes on the map]
* K0H80_05795: NAD(P)/FAD-dependent oxidoreductase [K03885; EC 1.6.5.9]
* K0H80_11185: NAD(P)/FAD-dependent oxidoreductase [K03885; EC 1.6.5.9]
* petA (K0H80_02900): ubiquinol-cytochrome c reductase iron-sulfur subunit [K00411; EC 7.1.1.8]
* K0H80_02905: cytochrome bc complex cytochrome b subunit [K00412]
* K0H80_02910: cytochrome c1 [K00413]
* cyoE (K0H80_00580): heme o synthase [K02257; EC 2.5.1.141]
* cyoE (K0H80_01875): heme o synthase [K02257; EC 2.5.1.141]
* cyoD (K0H80_01870): cytochrome o ubiquinol oxidase subunit IV [K02300]
* K0H80_00605: cytochrome c oxidase subunit 3 [K02276; EC 7.1.1.9]
* ctaD (K0H80_00615): cytochrome c oxidase subunit I [K02274; EC 7.1.1.9]
* coxB (K0H80_00620): cytochrome c oxidase subunit II [K02275; EC 7.1.1.9]
* K0H80_00610: cytochrome c oxidase assembly protein [K02258]
* K0H80_00585: COX15/CtaA family protein [K02259; EC 1.17.99.9]
* ccoN (K0H80_10065): cytochrome-c oxidase, cbb3-type subunit I [K00404; EC 7.1.1.9]
* ccoO (K0H80_10070): cytochrome-c oxidase, cbb3-type subunit II [K00405]
* K0H80_10075: CcoQ/FixQ family Cbb3-type cytochrome c oxidase assembly chaperone [K00407]
* ccoP (K0H80_10080): cytochrome-c oxidase, cbb3-type subunit III [K00406]
* cyoC (K0H80_01865): cytochrome o ubiquinol oxidase subunit III [K02299]
* cyoB (K0H80_01860): cytochrome o ubiquinol oxidase subunit I [K02298; EC 7.1.1.3]
* cyoA (K0H80_01855): ubiquinol oxidase subunit II [K02297; EC 7.1.1.3]
* K0H80_06475: cytochrome ubiquinol oxidase subunit I [K00425; EC 7.1.1.7]
* cydB (K0H80_06480): cytochrome d ubiquinol oxidase subunit II [K00426; EC 7.1.1.7]
* cydX (K0H80_06485): cytochrome bd-I oxidase subunit CydX [K00424; EC 7.1.1.7]
* atpA (K0H80_19605): F0F1 ATP synthase subunit alpha [K02111; EC 7.1.2.2, 7.2.2.1]
* atpD (K0H80_19595): F0F1 ATP synthase subunit beta [K02112; EC 7.1.2.2, 7.2.2.1]
* atpG (K0H80_19600): F0F1 ATP synthase subunit gamma [K02115]
* atpH (K0H80_19610): F0F1 ATP synthase subunit delta [K02113]
* atpC (K0H80_19590): F0F1 ATP synthase subunit epsilon [K02114]
* atpB (K0H80_19625): F0F1 ATP synthase subunit A [K02108]
* atpF (K0H80_19615): F0F1 ATP synthase subunit B [K02109]
* atpE (K0H80_19620): F0F1 ATP synthase subunit C [K02110]
* K0H80_10015: manganese-dependent inorganic pyrophosphatase [K15986; EC 3.6.1.1]
* ppk1 (K0H80_15800): polyphosphate kinase 1 [K00937; EC 2.7.4.1]

[Modules complete in this genome]
* Cytochrome c oxidase, cbb3-type (M00156)
* Cytochrome bd ubiquinol oxidase (M00153)
* Succinate dehydrogenase, prokaryotes (M00149)
* Cytochrome bc1 complex respiratory unit (M00151)
* Cytochrome c oxidase, prokaryotes (M00155)
* Cytochrome o ubiquinol oxidase (M00417)
* F-type ATPase, prokaryotes and chloroplasts (M00157)
